Organism: Musa acuminata
Source: MapMan bin assignment (PLAZA 5.0)

Genes assigned to this bin (7):
Ma02_g12370, Ma03_g14270, Ma09_g24040, Ma08_g12800, Ma04_g32870, Ma11_g02110, Ma04_g20440

MapMan bin: Solute transport > carrier-mediated transport > IT superfamily > putative silicon efflux transporter (LSI2)
Identifier: 24.2.7.2
Parent bin: Solute transport > carrier-mediated transport > IT superfamily
